methylsalicylate degradation

Organism: Brassica oleracea var. capitata
Source: Boleracea_capitataCyc enzyme list, placed on PMN pathways by enzyme name (computationally predicted pathway/genome database)

Identifier: PWY18C3-24
Pathway class: Metabolic Clusters; Phenylpropanoid Derivative Degradation
Linked pathways: methylsalicylate -> methylsalicylate biosynthesis
Expected taxonomic range: Magnoliopsida
Expected taxonomic range: Magnoliopsida
References: PMID 2088175, 11459065, 7858199, 17746925, 9489012, 12297650, 18631626, 8758979, 8624439, 17108957, 15337097, 17834449, 12837250, 22785561, 22699612, 19820324, 21535470, 25584724, 27303403, 20687805, 19131332, 17916738, 14673096, 12223676, 15668381, 20621100

Summary (from the reference record of this pathway):
The conversion of methylsalicylate to salicylate is part of the systemic acquired resistance (SAR) in plants. Plant defense is based on the interaction between pathogen and host on the molecular level, often referred to as gene-for-gene interaction [PMID 2088175] which elicits a response such as ion flux changes, increased production of reactive oxygen species (ROS) or the release/production of salicylate, nitric oxide and increased expression of pathogen related (PR) genes [PMID 11459065]. The hydroxybenzoate salicylate has been recognized as a stress hormone that functions as a signal in the SAR pathway in plants [PMID 7858199]. It has been proposed to be involved in the activation of plant defensive actions at both the infection as well as distal, uninfected sites, hence acting systemically. Plants attacked by pathogens often accumulate high amounts of salicylate [PMID 17746925]. Salicylate can be metabolized in plants in various ways and may occur as a methylated [PMID 9489012] (see methylsalicylate biosynthesis) or glucose conjugated compound [PMID 12297650] (compare also with phenylpropanoid volatiles glycoconjugation (tomato)). The expression of pathogen related (PR) genes in tobacco when infected with the tobacco mosaic virus (TMV) is similar to PR gene expressions after treatment with exogenous salicylate [PMID 18631626]. At the same time levels of methylsalicylate rise up in response to pathogen invasion. Aside from pathogen infections systemic acquired resistance (SAR) has been reported to be induced by a number of chemicals such as the above mentioned salicylate but also the synthetic compound acibenzolar-S-methyl [PMID 8758979] and at least for local resistance 2,2,2,2'-tetra-fluoroacetophenone [PMID 20687805, 19131332]. The former is widely used in agriculture because of its low toxicological impact on plants compared to commercially used pesticides [PMID 8624439]. The plant immune system is fine-tuned to attacks of pathogens and may respond directly or indirectly in various ways, for instance in form of a hypersensitive response (HR) [PMID 17108957]. There are still many open questions regarding the SAR immune response in plants but a clearer picture of the process has been obtained over the last years (reviewed in [PMID 7858199]). Although salicylate has been reported to be involved in many developmental processes in plants including thermogenesis [PMID 17834449] and stresses of biotic or abiotic nature the main focus of research was upon its role in plant immune responses and respective signaling pathways. The mechanism through which salicylate operates in the SAR immune response appears to be via methylsalicylate, which functions as a mobile signal in the phloem [PMID 17916738] and is re-converted to salicylate at the target issues by the action of the methylsalicylate esterase. The released salicylate then initiates the SAR response and induces the expression of NPR genes [PMID 15337097]. The latter, particularly NPR1 might be induced via redox changes [PMID 12837250] and has also been shown to interact with other NPR genes [PMID 22785561, 22699612]. However, not all immune responses in plants are upregulated in the same way. Some defense related pathways are responsive to salicylate but independent of NPR1 [PMID 19820324, 21535470]. Consequently, salicylate may not act as an receptor in the traditional sense but through many targets in various developmental processes related to biochemistry, physiology and pathology in plants and animals ([PMID 14673096, 25584724] and summarized in [PMID 27303403]). The purified methylsalicylate esterase from Nicotiana tabacum (SABP2) [PMID 12223676] was studied with respect to local and systemic resistance against the tobacco mosaic virus (TMV) [PMID 14673096]. Biochemical and structural research of the protein revealed the high affinity towards salicylate which allows the regulation of the enzyme at distal, unaffected tissues. The catalytic triad characteristic for the α/β hydrolase superfamily (Ser-81, His-238, and Asp-210) was present in SABP2 with Ser-81 being determined as essential for esterase activity [PMID 15668381]. The SABP2 encoded protein was shown to also catalyze the conversion of acibenzolar-S-methyl to acibenzolar. Interestingly, SABP2 silenced plants treated with acibenzolar-S-methyl (ASM) were unable to induce the expression of pathogenesis related (PR) genes, especially PR-1 whereas the same plants treated with the esterase product, i.e. acibenzolar elicit a SAR response. This indicates that the SABP2 encoded methylsalicylate esterase does not act as receptor in the SAR immune response but rather as a biochemical mediator in the SAR signaling pathway [PMID 20621100]. In contrast to tobacco which has very low concentrations of salicylate in non-induced tissues, potato (Solanum tuberosum) contains naturally rather high amounts of salicylate. Nevertheless, the methylsalicyl esterase (MES1) characterized from potato exhibited not only comparable biochemical properties but also, via its catalyzed reaction to form salicylate from methylsalicylate, elicited corresponding immune responses in this plant. In general, silencing of MES1 in Solanum tuberosum resulted in a different SAR, increased the level of methylsalicylate at induced leaves under concurrent decreased levels of salicylate at distal, untreated tissues and diminished the expression of pathogen-related (PR) genes, e.g. PR-1 [PMID 20687805].

Steps:
1. methylsalicylate + H2O => H+ + salicylate + methanol (EC 3.1.1.1; RXNQT-4366)
   enzyme: methylsalicylate esterase, encoded by Bol028953, Bol045801, Bol015095, Bol015096, Bol010078, Bol018638, Bol043310
2. acibenzolar-S-methyl + H2O => acibenzolar + methanol (EC 3.1.1.1; RXN18C3-61)
   no enzyme is linked to this step in the database

Genes (7): Bol028953, Bol045801, Bol015095, Bol015096, Bol010078, Bol018638, Bol043310
